Kluyvera cryocrescens 1.8.5

Carbohydrate-active enzymes of this genome, by CAZy family (locus or protein name [GenBank protein]).
Taxonomy ID: 580
Lineage: cellular organisms; Bacteria; Pseudomonadati; Pseudomonadota; Gammaproteobacteria; Enterobacterales; Enterobacteriaceae; Kluyvera
Glycoside Hydrolases (GH) in 65 proteins; GlycosylTransferases (GT) in 47 proteins; Polysaccharide Lyases (PL) in 7 proteins; Carbohydrate Esterases (CE) in 6 proteins; Carbohydrate-Binding Modules (CBM) in 9 proteins

GH1 (7): RIN60_00110 [WNN71809.1]; RIN60_04020 (BglA) [WNN72544.1]; RIN60_06480 [WNN72992.1]; RIN60_04350 [WNN72604.1]; RIN60_05060 [WNN72738.1]; RIN60_15850 [WNN70540.1]; RIN60_12225 [WNN69872.1]
GH2 (1): RIN60_05050 [WNN72737.1]
GH3 (4): RIN60_10265 [WNN73669.1]; RIN60_07855 (BglX) [WNN73242.1]; RIN60_12945 [WNN70002.1]; RIN60_12545 (NagZ) [WNN69928.1]
GH4 (7): RIN60_19260 [WNN71153.1]; RIN60_13100 [WNN70032.1]; RIN60_00070 [WNN71802.1]; RIN60_06310 [WNN72959.1]; RIN60_20715 [WNN71418.1]; RIN60_13620 (MelA) [WNN70127.1]; RIN60_22365 [WNN71712.1]
GH5 (1): RIN60_15720 [WNN70517.1]
GH8 (1): RIN60_01245 (BcsZ) [WNN74115.1]
GH13 (4): RIN60_01020 [WNN71983.1]; RIN60_12675 (AmyA) [WNN69950.1]; RIN60_20095 (TreC) [WNN71303.1]; RIN60_03185 [WNN72392.1]
GH18 (1): RIN60_13270 [WNN70062.1]
GH23 (6): RIN60_06020 [WNN72903.1]; RIN60_09515 (EmtA) [WNN73539.1]; RIN60_19460 (SltY) [WNN71191.1]; RIN60_06140 (MltF) [WNN72925.1]; RIN60_03685 (MltC) [WNN72484.1]; RIN60_21035 [WNN71479.1]
GH23+CBM50+CBM50 (1): RIN60_18370 (MltD) [WNN70988.1]
GH24 (3): RIN60_01305 [WNN72038.1]; RIN60_05920 [WNN72883.1]; RIN60_14845 [WNN70351.1]
GH28 (2): RIN60_07560 [WNN73187.1]; RIN60_07875 [WNN73246.1]
GH31 (2): RIN60_15825 [WNN70537.1]; RIN60_00635 (YicI) [WNN71909.1]
GH32 (1): RIN60_22210 [WNN71683.1]
GH36 (1): RIN60_18175 [WNN70954.1]
GH38 (1): RIN60_16275 (MngB) [WNN70611.1]
GH42 (1): RIN60_15730 [WNN70519.1]
GH43 (1): RIN60_18880 [WNN71080.1]
GH43+CBM91 (1): RIN60_03510 [WNN73913.1]
GH73 (1): RIN60_13800 (FlgJ) [WNN70162.1]
GH77 (1): RIN60_01705 (MalQ) [WNN72112.1]
GH88 (2): RIN60_03405 [WNN72432.1]; RIN60_07705 [WNN73214.1]
GH102 (1): RIN60_04585 (MltA) [WNN72646.1]
GH103 (1): RIN60_05115 (MltB) [WNN72749.1]
GH105 (2): RIN60_19805 [WNN71256.1]; RIN60_09040 [WNN73452.1]
GH127 (1): RIN60_00985 [WNN71976.1]
GH130 (1): RIN60_03190 [WNN72393.1]
GH154 (2): RIN60_07715 [WNN73216.1]; RIN60_03395 [WNN72430.1]
GH186 (2): RIN60_13945 (MdoG) [WNN70189.1]; RIN60_10625 [WNN73737.1]
GHnc (2): RIN60_01025 [WNN71984.1]; RIN60_13705 (YceG) [WNN70144.1]
GT2 (9): RIN60_08175 (WcaA) [WNN73300.1]; RIN60_18025 [WNN70924.1]; RIN60_01235 (BcsA) [WNN72025.1]; RIN60_01430 (ArnC) [WNN72061.1]; RIN60_00400 [WNN71864.1]; RIN60_08195 (WcaE) [WNN73303.1]; RIN60_13940 (MdoH) [WNN70188.1]; RIN60_00865 [WNN71953.1]; RIN60_14530 [WNN70295.1]
GT4 (10): RIN60_08250 (WcaL) [WNN73313.1]; RIN60_18030 [WNN70925.1]; RIN60_08270 [WNN73316.1]; RIN60_18035 [WNN70926.1]; RIN60_08280 [WNN73318.1]; RIN60_19510 [WNN71201.1]; RIN60_08220 (WcaI) [WNN73308.1]; RIN60_00815 [WNN71943.1]; RIN60_08185 (WcaC) [WNN73301.1]; RIN60_08275 [WNN73317.1]
GT4+GT2 (1): RIN60_00410 [WNN71866.1]
GT5 (1): RIN60_01660 (GlgA) [WNN74118.1]
GT8 (1): RIN60_00825 (WaaO) [WNN71945.1]
GT9 (3): RIN60_00810 (RfaQ) [WNN71942.1]; RIN60_00845 (RfaF) [WNN71949.1]; RIN60_00840 (RfaC) [WNN71948.1]
GT19 (1): RIN60_18515 (LpxB) [WNN71011.1]
GT25 (1): RIN60_08310 [WNN73323.1]
GT26 (1): RIN60_21805 (WecG) [WNN71611.1]
GT28 (1): RIN60_18980 (MurG) [WNN71099.1]
GT30 (1): RIN60_00805 (WaaA) [WNN71941.1]
GT35 (2): RIN60_01665 (GlgP) [WNN72105.1]; RIN60_01700 (MalP) [WNN72111.1]
GT51 (4): RIN60_01805 (MrcA) [WNN72132.1]; RIN60_06325 (PbpC) [WNN73940.1]; RIN60_18695 (MrcB) [WNN71045.1]; RIN60_02570 (MtgA) [WNN72275.1]
GT56 (1): RIN60_21815 [WNN71613.1]
GT73 (2): RIN60_10595 [WNN73731.1]; RIN60_00830 (WaaZ) [WNN71946.1]
GT107+GT107 (1): RIN60_19485 [WNN71196.1]
GT108 (1): RIN60_03195 [WNN72394.1]
GT112 (1): RIN60_14900 [WNN70362.1]
GT119 (2): RIN60_18985 (FtsW) [WNN71100.1]; RIN60_16680 (MrdB) [WNN70679.1]
GT121 (1): RIN60_00835 (RfaL) [WNN71947.1]
GTnc (1): RIN60_08295 (fragment) [WNN73320.1]
PL9 (1): RIN60_22700 [WNN71773.1]
PL17 (2): RIN60_14365 (fragment) [WNN70266.1]; RIN60_09380 [WNN73516.1]
PL22 (2): RIN60_04280 [WNN72590.1]; RIN60_04260 [WNN72586.1]
PL38 (2): RIN60_09410 [WNN73971.1]; RIN60_09385 [WNN73517.1]
CE8 (2): RIN60_16090 [WNN70585.1]; RIN60_11990 [WNN69829.1]
CE9 (3): RIN60_06845 [WNN73052.1]; RIN60_02935 (NagA) [WNN72344.1]; RIN60_16495 (NagA) [WNN70651.1]
CE11 (1): RIN60_18950 (LpxC) [WNN71093.1]
CBM34+GH13 (1): RIN60_17730 (MalZ) [WNN70870.1]
CBM48+GH13 (2): RIN60_01650 (GlgX) [WNN72103.1]; RIN60_01645 (GlgB) [WNN72102.1]
CBM50 (4): RIN60_03410 (LysM) [WNN72433.1]; RIN60_09140 (MepM) [WNN73472.1]; RIN60_04840 (NlpD) [WNN73925.1]; RIN60_04110 (ActS) [WNN73921.1]